partial androgen insensitivity syndrome
Mus musculus, Rat Genome Database disease ontology annotations

An androgen insensitivity syndrome that is characterized by a 46,XY karyotype and testes that produce age-appropriate androgen levels but have undermasculinized external genitalia due to defects in androgen action.

Identifier: DOID:0080776
Synonyms: ANDROGEN INSENSITIVITY, PARTIAL, WITH OR WITHOUT BREAST CANCER; FAMILIAL INCOMPLETE MALE PSEUDOHERMAPHRODITISM, TYPE 1; PAIS; partial androgen insensitivities; Partial Androgen Insensitivity; Partial Androgen-Insensitivity Syndromes
Parent terms: is a X-linked recessive disease; is a androgen insensitivity syndrome
Evidence codes: ISO sequence orthology

Genes annotated directly (1):
- Ar (androgen receptor): ISO from OMIM; ISO from ClinVar PMID:10221692
